Glycolysis/gluconeogenesis in Clostridium hathewayi 12489931
Subsystem of AGORA2 Clostridium hathewayi 12489931, a genome-scale metabolic model of Clostridium hathewayi 12489931, version 2.01. It holds 32 reactions and 66 genes.

reaction | equation | compartment | EC | gene rule | PMID
6PHBG: 6-phospho-beta-glucosidase | H2O + Salicin 6-phosphate -> 2-(Hydroxymethyl)phenol + D-Glucose 6-phosphate | cytosol | 3.2.1.86 | g.32467.CDS.2624 or g.32467.CDS.6160 or g.32467.CDS.4480 or g.32467.CDS.3584 or g.32467.CDS.5560 or g.32467.CDS.610 | -
G6PI: alpha-D-Glucose 6-phosphate ketol-isomerase | D-Glucose 6-phosphate <-> beta-D-glucose 6-phosphate | cytosol | 5.3.1.9 | g.32467.CDS.6019 or g.32467.CDS.1297 or g.32467.CDS.1956 | -
G6PI3: beta-D-Glucose 6-phosphate ketol-isomerase | beta-D-glucose 6-phosphate <-> D-Fructose 6-phosphate | cytosol | 5.3.1.9 | g.32467.CDS.1297 or g.32467.CDS.6019 or g.32467.CDS.1956 | -
PFK: Phosphofructokinase | ATP + D-Fructose 6-phosphate -> ADP + D-Fructose 1,6-bisphosphate + H+ | cytosol | 2.7.1.11 | 999412.4.peg.1110 or 999412.4.peg.4142 or 999412.4.peg.6172 or 999412.4.peg.679 or 999412.4.peg.870 | -
FBA: Fructose-Bisphosphate Aldolase | D-Fructose 1,6-bisphosphate <-> Dihydroxyacetone phosphate + Glyceraldehyde 3-phosphate | cytosol | 4.1.2.13 | 999412.4.peg.1097 or 999412.4.peg.1133 or 999412.4.peg.1472 or 999412.4.peg.1953 or 999412.4.peg.4138 or 999412.4.peg.5996 | -
TPI: Triose-Phosphate Isomerase | Dihydroxyacetone phosphate <-> Glyceraldehyde 3-phosphate | cytosol | 5.3.1.1 | 999412.4.peg.1109 or 999412.4.peg.2803 | -
GAPD: Glyceraldehyde-3-Phosphate Dehydrogenase | Glyceraldehyde 3-phosphate + NAD+ + phosphate <-> 3-Phospho-D-glyceroyl phosphate + H+ + NADH | cytosol | 1.2.1.12, 1.2.1.59 | 999412.4.peg.2801 | -
ACYP: Acylphosphatase | 3-Phospho-D-glyceroyl phosphate + H2O -> 3-Phospho-D-glycerate + H+ + phosphate | cytosol | 3.6.1.7 | g.32467.CDS.4878 | -
PGK: Phosphoglycerate Kinase | 3-Phospho-D-glycerate + ATP <-> 3-Phospho-D-glyceroyl phosphate + ADP | cytosol | 2.7.2.3 | 999412.4.peg.2802 | -
PGM: Phosphoglycerate Mutase | D-Glycerate 2-phosphate <-> 3-Phospho-D-glycerate | cytosol | 5.4.2.1, 5.4.2.11, 5.4.2.12 | 999412.4.peg.2805 | -
FBP: Fructose-Bisphosphatase | D-Fructose 1,6-bisphosphate + H2O -> D-Fructose 6-phosphate + phosphate | cytosol | 3.1.3.11 | 999412.4.peg.5070 | -
PGI: Glucose-6-Phosphate Isomerase | D-Glucose 6-phosphate <-> D-Fructose 6-phosphate | cytosol | 5.3.1.9 | 999412.4.peg.1120 or 999412.4.peg.1124 or 999412.4.peg.6005 | -
PGMT2: phosphoglucomutase | beta D-Glucose 1-phosphate <-> beta-D-glucose 6-phosphate | cytosol | 5.4.2.2 | ((g.32467.CDS.402)) or ((g.32467.CDS.402)) | -
PGMT: Phosphoglucomutase | D-Glucose 1-phosphate <-> D-Glucose 6-phosphate | cytosol | 5.4.2.2, 5.4.2.5, 5.4.2.8 | g.32467.CDS.402 | -
6PHBG2: Salicin 6 phosphate glucohydrolase | H2O + Salicin 6-phosphate -> 2-(Hydroxymethyl)phenol + beta-D-glucose 6-phosphate | cytosol | 3.2.1.86 | ((g.32467.CDS.6160 or g.32467.CDS.2624 or g.32467.CDS.610 or g.32467.CDS.5560 or g.32467.CDS.3584 or g.32467.CDS.4480)) or ((g.32467.CDS.610 or g.32467.CDS.4480 or g.32467.CDS.3584 or g.32467.CDS.5560 or g.32467.CDS.2624 or g.32467.CDS.6160)) | -
AB6PGH: Arbutin 6-phosphate glucohydrolase | Arbutin 6-phosphate + H2O -> D-Glucose 6-phosphate + Hydroquinone | cytosol | 3.2.1.86 | g.32467.CDS.3584 or g.32467.CDS.5560 or g.32467.CDS.4480 or g.32467.CDS.610 or g.32467.CDS.6160 or g.32467.CDS.2624 | -
AB6PGH2: Arbutin 6-phosphate glucohydrolase | Arbutin 6-phosphate + H2O -> beta-D-glucose 6-phosphate + Hydroquinone | cytosol | 3.2.1.86 | ((g.32467.CDS.5560 or g.32467.CDS.3584 or g.32467.CDS.4480 or g.32467.CDS.610 or g.32467.CDS.6160 or g.32467.CDS.2624)) or ((g.32467.CDS.6160 or g.32467.CDS.2624 or g.32467.CDS.610 or g.32467.CDS.3584 or g.32467.CDS.5560 or g.32467.CDS.4480)) | -
ALCD2x: alcohol dehydrogenase (ethanol) | Ethanol + NAD+ <-> Acetaldehyde + H+ + NADH | cytosol | 1.1.1.1, 1.1.1.71 | ((g.32467.CDS.1476 or g.32467.CDS.5310 or g.32467.CDS.419 or g.32467.CDS.2548 or g.32467.CDS.1892 or g.32467.CDS.2147 or g.32467.CDS.2542)) or ((g.32467.CDS.2542 or g.32467.CDS.2147 or g.32467.CDS.1892 or g.32467.CDS.2548 or g.32467.CDS.5310 or g.32467.CDS.419 or g.32467.CDS.1476)) | -
BGLA1: 6-phospho-beta-glucosidase | 6-Phospho-beta-D-glucosyl-(1,4)-D-glucose + H2O -> D-Glucose 6-phosphate + D-glucose | cytosol | 3.2.1.86 | ((g.32467.CDS.610 or g.32467.CDS.3584 or g.32467.CDS.5560 or g.32467.CDS.4480 or g.32467.CDS.6160 or g.32467.CDS.2624)) or ((g.32467.CDS.610 or g.32467.CDS.3584 or g.32467.CDS.5560 or g.32467.CDS.4480 or g.32467.CDS.6160 or g.32467.CDS.2624)) | -
GALM1r: aldose 1-epimerase (glucose), reversible | beta D-glucose <-> D-glucose | cytosol | 5.1.3.3 | g.32467.CDS.4862 or g.32467.CDS.5215 or g.32467.CDS.5016 | -
HEX1: Hexokinase (D-Glucose:ATP) | ATP + D-glucose -> ADP + D-Glucose 6-phosphate + H+ | cytosol | 2.7.1.1, 2.7.1.2 | 999412.4.peg.5420 or 999412.4.peg.6029 | -
ENO: Enolase | D-Glycerate 2-phosphate <-> H2O + Phosphoenolpyruvate | cytosol | 4.2.1.11 | 999412.4.peg.3823 or 999412.4.peg.4208 | -
PYK: Pyruvate Kinase | ADP + H+ + Phosphoenolpyruvate -> ATP + Pyruvate | cytosol | 2.7.1.40 | g.32467.CDS.1173 | -
LDH_L: L-Lactate Dehydrogenase | L-lactate + NAD+ <-> H+ + NADH + Pyruvate | cytosol | 1.1.1.27 | ((g.32467.CDS.6192 or g.32467.CDS.3053)) or ((g.32467.CDS.3053 or g.32467.CDS.6192)) | -
PPDK: Pyruvate,phosphate dikinase. | ATP + phosphate + Pyruvate -> AMP + H+ + Phosphoenolpyruvate + Diphosphate | cytosol | 2.7.9.1 | g.32467.CDS.2004 | -
PPS: phosphoenolpyruvate synthase | ATP + H2O + Pyruvate -> AMP + 2 H+ + Phosphoenolpyruvate + phosphate | cytosol | 2.7.9.2 | g.32467.CDS.2380 | -
FRUK: fructose-1-phosphate kinase | ATP + D-Fructose 1-phosphate -> ADP + D-Fructose 1,6-bisphosphate + H+ | cytosol | 2.7.1.56 | 999412.4.peg.3837 | -
GLGC: glucose-1-phosphate adenylyltransferase | ATP + D-Glucose 1-phosphate + H+ -> ADP alpha-D-glucoside(2-) + Diphosphate | cytosol | 2.7.7.27 | g.32467.CDS.6182 or g.32467.CDS.6138 | -
HEXb: ATPD-glucose 6-phosphotransferase | ATP + beta D-glucose -> ADP + beta-D-glucose 6-phosphate + H+ | cytosol | 2.7.1.1 | g.32467.CDS.6221 or g.32467.CDS.5658 | -
PDHc: pyruvate dehydrogenase (dihydrolipoamide dehydrogenase) | dihydrolipoamide + NAD+ -> H+ + lipoamide + NADH | cytosol | 1.8.1.4 | ((g.32467.CDS.4984 or g.32467.CDS.3547)) or ((g.32467.CDS.3532)) | -
PEPCK: Phosphoenolpyruvate Carboxykinase (GTP) | GTP + Oxaloacetate -> CO2 + GDP + Phosphoenolpyruvate | cytosol | 4.1.1.32 | g.32467.CDS.3391 | -
PFK_2: Phosphofructokinase | ATP + D-Tagatose 6-phosphate -> ADP + H+ + D-Tagatose 1,6-biphosphate | cytosol | 2.7.1.11 | ((g.32467.CDS.3034)) or ((g.32467.CDS.949 or g.32467.CDS.1330 or g.32467.CDS.6069 or g.32467.CDS.4569 or g.32467.CDS.193)) or ((g.32467.CDS.1718)) | -